# Photosynthesis > photophosphorylation > chlororespiration > NADH dehydrogenase-like (NDH) complex > lumen subcomplex L > component PnsL1

Organism: Hordeum vulgare
Source: MapMan bin assignment (PLAZA 5.0)

Genes assigned to this bin (1):
- Horvu_MOREX_4H01G321700

Identifier: 1.1.8.1.4.1
Parent bin: Photosynthesis > photophosphorylation > chlororespiration > NADH dehydrogenase-like (NDH) complex > lumen subcomplex L
